NADH dehydrogenase in Flocculibacter collagenilyticus SM1988

Genome GCF_016469335.1 (Gammaproteobacteria); 14 of 15 orthologous groups present.

- NuoB, NADH:ubiquinone oxidoreductase 20 kD subunit (chain B) or related Fe-S oxidoreductase (COG0377; EC 7.1.1.2): HUU81_RS11475 (WP_199609083.1, 219 aa)
- NuoD, NADH:ubiquinone oxidoreductase 49 kD subunit (chain D) (COG0649; EC 7.1.1.2): HUU81_RS11480 (WP_233520487.1, 607 aa)
- NuoK, NADH:ubiquinone oxidoreductase subunit 11 or 4L (chain K) (COG0713; EC 7.1.1.2): HUU81_RS11515 (WP_199609089.1, 102 aa)
- NuoA, NADH:ubiquinone oxidoreductase subunit 3 (chain A) (COG0838; EC 7.1.1.2): HUU81_RS11470 (WP_199609082.1, 169 aa)
- NuoJ, NADH:ubiquinone oxidoreductase subunit 6 (chain J) (COG0839; EC 7.1.1.2): HUU81_RS11510 (WP_233520488.1, 206 aa)
- NuoC, NADH:ubiquinone oxidoreductase 27 kD subunit (chain C) (COG0852; EC 7.1.1.2): HUU81_RS11480 (WP_233520487.1, 607 aa)
- NuoH, NADH:ubiquinone oxidoreductase subunit 1 (chain H) (COG1005; EC 7.1.1.2): HUU81_RS11500 (WP_199609087.1, 315 aa)
- NuoN, NADH:ubiquinone oxidoreductase subunit 2 (chain N) (COG1007; EC 7.1.1.2): HUU81_RS11530 (WP_199609092.1, 486 aa)
- NuoM, NADH:ubiquinone oxidoreductase subunit 4 (chain M) (COG1008; EC 7.1.1.2): HUU81_RS11525 (WP_199609091.1, 546 aa)
- NuoL, Membrane H+-translocase/NADH:ubiquinone oxidoreductase subunit 5 (chain L)/Multisubunit Na+/H+ antiporter, MnhA subunit (COG1009; EC 7.1.1.2): HUU81_RS11520 (WP_199609090.1, 662 aa)
- NuoG, NADH dehydrogenase/NADH:ubiquinone oxidoreductase 75 kD subunit (chain G) (COG1034; EC 7.1.1.2): HUU81_RS11495 (WP_199609086.1, 1028 aa)
- NuoI, Formate hydrogenlyase subunit 6/NADH:ubiquinone oxidoreductase 23 kD subunit (chain I) (COG1143; EC 7.1.1.2): HUU81_RS11505 (WP_199609088.1, 181 aa), HUU81_RS11875 (WP_199609152.1, 81 aa)
- NuoF, NADH:ubiquinone oxidoreductase, NADH-binding 51 kD subunit (chain F) (COG1894; EC 7.1.1.2): HUU81_RS11490 (WP_199609085.1, 480 aa)
- NuoE, NADH:ubiquinone oxidoreductase 24 kD subunit (chain E) (COG1905; EC 7.1.1.2): HUU81_RS11485 (WP_199609084.1, 175 aa)
Not found in this genome: NDUFA12 (COG3761)
